L-cysteine biosynthesis in Kitasatospora atroaurantiaca

Class: Amino-acid biosynthesis. Proteins placed by automatic annotation (unreviewed entries).

Sub-pathway: L-cysteine from L-homocysteine and L-serine
Step 1 of 2: cystathionine beta-synthase (EC 4.2.1.22). Genes: FB465_4338 (A0A561EUD2)
  L-homocysteine + L-serine = L,L-cystathionine + H2O [RHEA:10112]
